Organism: Glycine max

Inferred computationally, by protein orthology, from the curated rice pathway; names of forms and residue numbers follow that pathway's proteins.

Steps:

Reaction 1: (-)-(4S)-limonene synthase
Reaction: GPP → (-)-limonene + PPi
Location: plastid stroma
Enzyme or catalyst: LOC100801105, (4S)-limonene synthase activity (EC 4.2.3.16)
Where:
  GPP = geranyl diphosphate
  (-)-limonene = (4S)-limonene

Members (1): LOC100801105

These steps make up the pathway: Oleoresin monoterpene volatiles biosynthesis
Plant Reactome R-GMA-1119593; GO: monoterpene biosynthetic process (GO:0043693)

Part of: Secondary metabolism